Cell cycle organisation > organelle division
Tripterygium wilfordii, MapMan bin assignment (PLAZA 5.0)

Identifier: 13.6
Parent bin: Cell cycle organisation
Child terms with annotated genes: Cell cycle organisation > organelle division > plastid division (28); Cell cycle organisation > organelle division > mitochondrion and peroxisome division (15)

Cell cycle organisation > organelle division > plastid division (28):
- TWI31G0520
- TWI75G1696
- TWI18G0741
- TWI56G0384
- TWI23G1171
- TWI15G0555
- TWI53G1444
- TWI31G1450
- TWI79G1514
- TWI59G0763
- TWI60G0394
- TWI14G0750
- TWI38G0016
- TWI39G0764
- TWI53G0459
- TWI23G0916
- TWI14G0964
- TWI39G0596
- TWI15G0476
- TWI23G0467
- TWI79G1069
- TWI12G0719
- TWI12G0995
- TWI73G0574
- TWI31G0569
- TWI74G0875
- TWI36G1715
- TWI77G0262

Cell cycle organisation > organelle division > mitochondrion and peroxisome division (15):
- TWI77G0857
- TWI53G1508
- TWI34G0249
- TWI75G0591
- TWI23G0070
- TWI23G0252
- TWI09G0514
- TWI59G0920
- TWI56G0916
- TWI59G0461
- TWI36G1585
- TWI14G0887
- TWI53G1562
- TWI14G0522
- TWI53G1633
